Afu_draft (panAsp-GEM): Cyanoamino acid metabolism
Organism: Aspergillus fumigatus
7 reactions and 15 genes.
The model file names no subsystems; reactions are grouped by the subsystem or pathway that their identifiers have in BiGG, VMH, KEGG or MetaCyc, so a group may be only a fragment of its pathway.

- D-glucose + (R)-Prunasin <-> H2O + (R)-amygdalin in the cytoplasm. amygdalin beta-glucosidase (EC 3.2.1.21, 3.2.1.117), encoded by cluster_1650 or cluster_1908 or cluster_1984 or cluster_2181 or cluster_2228 or cluster_2472 or cluster_266 or cluster_2700 or cluster_2941 or cluster_36 or cluster_6562 or cluster_7024 or cluster_8888. Rhea 14180; KEGG R02985.
- H2O + gamma-Glutamyl-beta-cyanoalanine -> L-glutamate + 3-cyano-L-alanine in the cytoplasm. (5-glutamyl)-peptide:amino-acid 5-glutamyltransferase (EC 2.3.2.2), encoded by cluster_4064 or cluster_5903. KEGG R03970; MetaNetX MNXR105361.
- H2O + gamma-Glutamyl-3-aminopropiononitrile -> L-glutamate + 2-cyanoethylamine in the cytoplasm. gamma-glutamyl-beta-aminopropiononitrile amidohydrolase (EC 2.3.2.2), encoded by cluster_4064 or cluster_5903. KEGG R03971.
- H2O + dhurrin <-> (S)-4-hydroxymandelonitrile + beta-D-glucose in the cytoplasm. beta-D-glucoside glucohydrolase (EC 3.2.1.21), encoded by cluster_1650 or cluster_1908 or cluster_1984 or cluster_2181 or cluster_2228 or cluster_2472 or cluster_266 or cluster_2700 or cluster_2941 or cluster_36 or cluster_6562 or cluster_7024 or cluster_8888. KEGG R10035.
- H2O + lotaustralin <-> beta-D-glucose + 2-Hydroxy-2-methylbutanenitrile in the cytoplasm. beta-D-glucoside glucohydrolase (EC 3.2.1.21), encoded by cluster_2181 or cluster_2228 or cluster_266 or cluster_2700 or cluster_36 or cluster_6562 or cluster_7024 or cluster_8888. KEGG R10039.
- H2O + linamarin <-> beta-D-glucose + acetone cyanohydrin in the cytoplasm. beta-D-glucoside glucohydrolase (EC 3.2.1.21), encoded by cluster_1650 or cluster_1908 or cluster_1984 or cluster_2181 or cluster_2228 or cluster_2472 or cluster_266 or cluster_2700 or cluster_2941 or cluster_36 or cluster_6562 or cluster_7024 or cluster_8888. KEGG R10040.
- H2O + lotaustralin <-> beta-D-glucose + 2-Hydroxy-2-methylbutanenitrile in the extracellular. beta-D-glucoside glucohydrolase (EC 3.2.1.21), encoded by cluster_1650 or cluster_1908 or cluster_1984 or cluster_2472 or cluster_2941. KEGG R10039.

Genes: cluster_1650, cluster_1908, cluster_1984, cluster_2181, cluster_2228, cluster_2472, cluster_266, cluster_2700, cluster_2941, cluster_36, cluster_6562, cluster_7024, cluster_8888, cluster_4064, cluster_5903